Peroxisome - Edwardsiella sp. LADL05-105
KEGG pathway edl04146
Organism: Edwardsiella sp. LADL05-105 (Prokaryotes > Bacteria > Enterobacteria > Edwardsiella)
The steps and any description are KEGG's general ones. This genome's genes are matched to them by orthology.
Class: Cellular Processes > Transport and catabolism

Peroxisomes are essential organelles that play a key role in redox signalling and lipid homeostasis. They contribute to many crucial metabolic processes such as fatty acid oxidation, biosynthesis of ether lipids and free radical detoxification. The biogenesis of peroxisomes starts with the early peroxins PEX3, PEX16 and PEX19 and proceeds via several steps. The import of membrane proteins into peroxisomes needs PEX19 for recognition, targeting and insertion via docking at PEX3. Matrix proteins in the cytosol are recognized by peroxisomal targeting signals (PTS) and transported to the docking complex at the peroxisomal membrane. Peroxisomes' deficiencies lead to severe and often fatal inherited peroxisomal disorders (PD). PDs are usually classified in two groups. The first group is disorders of peroxisome biogenesis which include Zellweger syndrome, and the second group is single peroxisomal enzyme deficiencies.

Genes:
icd (AAZ33_10895): NADP-dependent isocitrate dehydrogenase [K00031; EC 1.1.1.42]
AAZ33_06440: hydroxymethylglutaryl-CoA lyase [K01640; EC 4.1.3.4]
AAZ33_10080: hydroxymethylglutaryl-CoA lyase [K01640; EC 4.1.3.4]
AAZ33_02955: long-chain fatty acid--CoA ligase [K01897; EC 6.2.1.3]
fadD (AAZ33_07585): long-chain-fatty-acid--CoA ligase FadD [K01897; EC 6.2.1.3]
nudC (AAZ33_00800): NAD(+) diphosphatase [K03426; EC 3.6.1.22]
AAZ33_07050: catalase [K03781; EC 1.11.1.6]
sodB (AAZ33_08690): superoxide dismutase [Fe] [K04564; EC 1.15.1.1]
AAZ33_01120: superoxide dismutase family protein [K04565; EC 1.15.1.1]
